Pentose phosphate pathway in Hoyosella altamirensis

Class: Carbohydrate degradation. Proteins placed by automatic annotation (unreviewed entries).

Sub-pathway: D-glyceraldehyde 3-phosphate and beta-D-fructose 6-phosphate from D-ribose 5-phosphate and D-xylulose 5-phosphate (non-oxidative stage)
Step 2 of 3: transaldolase (EC 2.2.1.2). Genes: tal (FHU29_000449, A0A839RHC7), tal (FHU29_004376, A0A839RUH7)
  D-sedoheptulose 7-phosphate + D-glyceraldehyde 3-phosphate = D-erythrose 4-phosphate + beta-D-fructose 6-phosphate [RHEA:17053]

Sub-pathway: D-ribulose 5-phosphate from D-glucose 6-phosphate (oxidative stage)
Step 1 of 3: glucose-6-phosphate dehydrogenase (NADP(+)) (EC 1.1.1.49); glucose-6-phosphate dehydrogenase [NAD(P)(+)] (EC 1.1.1.363). Genes: zwf (FHU29_000181, A0A839RH86), zwf (FHU29_001399, A0A839RJX6)
  D-glucose 6-phosphate + NADP(+) = 6-phospho-D-glucono-1,5-lactone + NADPH + H(+) [RHEA:15841]
Step 2 of 3: 6-phosphogluconolactonase (EC 3.1.1.31). Genes: pgl (FHU29_004377, A0A839RU92)
  6-phospho-D-glucono-1,5-lactone + H2O = 6-phospho-D-gluconate + H(+) [RHEA:12556]
Step 3 of 3: phosphogluconate dehydrogenase (NADP(+)-dependent, decarboxylating) (EC 1.1.1.44). Genes: FHU29_000744 (A0A839RIN7)
  6-phospho-D-gluconate + NADP(+) = D-ribulose 5-phosphate + CO2 + NADPH [RHEA:10116]
